Opioid Signalling

Organism: Sus scrofa
Source: Reactome R-SSC-111885

Inferred computationally, by protein orthology, from the curated human pathway; names of forms and residue numbers follow that pathway's proteins.

Part of: G alpha (i) signalling events
Contains the pathways:
- G-protein activation
- G-protein mediated events
- DARPP-32 events

References, PMID: 9218123, 9422713, 16612131

Steps in order:

Reaction 1: Opioid dissociates from MOR
Equation: Opioid:MOR [plasma membrane] → OPRM1 [plasma membrane] + Opioid peptide [extracellular region]
Where:
  Opioid:MOR = complex of OPRM1, Opioid peptide
  Opioid peptide = any of POMC(237-267), PDYN(226-230)
References, PMID: 16682505, 15272312
Next: step 2

Reaction 2: Opioid binds MOR
Equation: OPRM1 [plasma membrane] + Opioid peptide [extracellular region] → Opioid:MOR [plasma membrane]
References, PMID: 7905839

Members (sub-pathways included) (67): ADCY1, ADCY3, ADCY4, ADCY5, ADCY6, ADCY7, ADCY8, ADCY9, F1S0T0, GNA11, GNA14, GNAI1, GNAI2, GNAI3, GNAL, GNAQ, GNAT3, GNB1, GNB2, GNB3, GNB4, GNB5, GNG10, GNG11, GNG12, GNG13, GNG2, GNG3, GNG4, GNG5, GNG7, GNG8, GNGT1, GRK2, LOC100621431, LOC110255211, MAPK1, OPRM1, PDE1A, PDE1B, PDE1C, PDE4A, PDE4B, PDE4C, PDE4D, PDYN, PLA2G4A, PLCB1, PLCB2, PLCB3, PLCB4, POMC, PPP1R1B, PPP2CA, PPP2CB, PPP2R1A, PPP2R1B, PPP2R5D, PRKACA, PRKAR1A, PRKAR1B, PRKAR2A, PRKAR2B, PRKCA, PRKCD, PRKCG, Q197W4